MapMan bin: Vesicle trafficking > multi-pathway trafficking regulation > target membrane fusion > SNARE membrane fusion complexes > R-type SNARE longin components > VAMP7-group component
Species: Physcomitrium patens
Database: MapMan bin assignment (MapMan store resource 542)
Identifier: 22.5.3.1.5.1
Parent bin: Vesicle trafficking > multi-pathway trafficking regulation > target membrane fusion > SNARE membrane fusion complexes > R-type SNARE longin components

Genes assigned to this bin (10):
pp3c8_14310v3.1, pp3c2_2310v3.1, pp3c13_7140v3.1, pp3c4_27680v3.1, pp3c4_13580v3.1, pp3c17_22240v3.1, pp3c12_11090v3.1, pp3c26_15170v3.1, pp3c14_26140v3.1, pp3c20_6780v3.1
